Organism: Brassica rapa
Source: MapMan bin assignment (PLAZA 5.0)

Gamma-glutamyl cyclotransferase (5):
BraA01t00652Z, BraA06t26593Z, BraA08t33835Z, BraA09t36234Z, BraSC36t46080Z

Oxoprolinase (1):
BraA07t29656Z

Amidase (1):
BraA09t38558Z

MapMan bin: Redox homeostasis > glutathione-based redox regulation > glutathione degradation
Identifier: 10.3.2
Parent bin: Redox homeostasis > glutathione-based redox regulation
Child terms with annotated genes: Redox homeostasis > glutathione-based redox regulation > glutathione degradation > gamma-glutamyl cyclotransferase (5); Redox homeostasis > glutathione-based redox regulation > glutathione degradation > oxoprolinase (1); Redox homeostasis > glutathione-based redox regulation > glutathione degradation > deaminated-glutathione amidase (1)
